Organism: Davidia involucrata
Source: MapMan bin assignment (PLAZA 5.0)

Genes assigned to this bin (1):
- Dinv32178

MapMan bin: Chromatin organisation > nucleosome remodeling > SWI/SNF chromatin remodeling complexes > core modules > component BSH
Identifier: 12.4.1.1.5
Parent bin: Chromatin organisation > nucleosome remodeling > SWI/SNF chromatin remodeling complexes > core modules
